2-deoxy-D-ribose 1-phosphate degradation in Clupea harengus

Class: Carbohydrate degradation. Proteins placed by automatic annotation (unreviewed entries).

Sub-pathway: D-glyceraldehyde 3-phosphate and acetaldehyde from 2-deoxy-alpha-D-ribose 1-phosphate
Step 2 of 2: deoxyribose-phosphate aldolase (EC 4.1.2.4). Genes: dera (A0A6P8GI48)
  2-deoxy-D-ribose 5-phosphate = D-glyceraldehyde 3-phosphate + acetaldehyde [RHEA:12821]
